# Sirtuin mediated pathway

Organism: Canis lupus familiaris
Source: Rat Genome Database Pathway Ontology annotations
Evidence codes: ISO sequence orthology

Sirtuins belong to the class III deacetylases that carry out NAD-dependent deacetylation and other activities. They are sensors of NAD/NAM ratio and play important roles in cellular homeostasis.

Genes annotated directly (7):
- SIRT1 (sirtuin 1): ISO PMID:26785480
- SIRT2 (sirtuin 2): ISO PMID:26785480
- SIRT3 (sirtuin 3): ISO PMID:26785480
- SIRT4 (sirtuin 4): ISO PMID:26785480
- SIRT5 (sirtuin 5): ISO PMID:26785480
- SIRT6 (sirtuin 6): ISO PMID:26785480
- SIRT7 (sirtuin 7): ISO PMID:26785480

Identifier: PW:0002584
Parent terms: is a nicotinamide adenine nucleotide utilization pathway
